Tricarboxylic acid cycle in Cronobacter sakazakii ATCC BAA-894

Class: Carbohydrate metabolism. Proteins placed by automatic annotation (unreviewed entries).

Sub-pathway: isocitrate from oxaloacetate
Step 1 of 2: citrate synthase (unknown stereospecificity) (EC 2.3.3.16); citrate (Si)-synthase (EC 2.3.3.1). Genes: ESA_02627 (A7MQW5)
  oxaloacetate + acetyl-CoA + H2O = citrate + CoA + H(+) [RHEA:16845]
Step 2 of 2: aconitate hydratase (EC 4.2.1.3). Genes: ESA_01574 (A7MMF6)
  citrate = D-threo-isocitrate [RHEA:10336]
Step 2 of 2: aconitate hydratase (EC 4.2.1.3); 2-methylisocitrate dehydratase (EC 4.2.1.99). Genes: ESA_03216 (A7MGM9)
  citrate = D-threo-isocitrate [RHEA:10336]
  (2S,3R)-3-hydroxybutane-1,2,3-tricarboxylate = 2-methyl-cis-aconitate + H2O [RHEA:17941]

Sub-pathway: succinate from succinyl-CoA (ligase route)
Step 1 of 1: succinate--CoA ligase (ADP-forming) (EC 6.2.1.5); succinate--CoA ligase (GDP-forming) (EC 6.2.1.4). Genes: sucD (ESA_02619, A7MQX4)
  succinate + ATP + CoA = succinyl-CoA + ADP + phosphate [RHEA:17661]
  GTP + succinate + CoA = succinyl-CoA + GDP + phosphate [RHEA:22120]

Sub-pathway: fumarate from succinate (eukaryal route)
Step 1 of 1: succinate dehydrogenase (EC 1.3.5.1). Genes: ESA_02624 (A7MQX9)
  a quinone + succinate = fumarate + a quinol [RHEA:40523]

Sub-pathway: (S)-malate from fumarate
Step 1 of 1: fumarate hydratase (EC 4.2.1.2). Genes: fumC (ESA_01966, A7MMN0)
  (S)-malate = fumarate + H2O [RHEA:12460]

Not placed at a step:
Other members. Genes: ESA_02625 (A7MQY0)
